Organism: Ramazzottius varieornatus. Proteins placed by automatic annotation (unreviewed entries).

Member: dihydropyrimidine dehydrogenase (NADP(+)) (EC 1.3.1.2). Genes: RvY_09459-1 (RvY_09459, A0A1D1VBV4)
  5,6-dihydrouracil + NADP(+) = uracil + NADPH + H(+) [RHEA:18093]

Pathway: beta-alanine biosynthesis (amino-acid biosynthesis) in Ramazzottius varieornatus.
